Phosphatidylethanolamine biosynthesis in Permianibacter aggregans

Class: Phospholipid metabolism. Proteins placed by automatic annotation (unreviewed entries).

Sub-pathway: phosphatidylethanolamine from CDP-diacylglycerol
Step 2 of 2: phosphatidylserine decarboxylase (EC 4.1.1.65). Genes: psd (EV696_11321, A0A4R6UHY0)
  a 1,2-diacyl-sn-glycero-3-phospho-L-serine + H(+) = a 1,2-diacyl-sn-glycero-3-phosphoethanolamine + CO2 [RHEA:20828]
